Strigolactone signaling

Organism: Arabidopsis lyrata
Source: Plant Reactome R-ALY-5654828; GO: response to strigolactone (GO:1902347)

Inferred computationally, by protein orthology, from the curated rice pathway; names of forms and residue numbers follow that pathway's proteins.

Parent pathway: Hormone signaling, transport, and metabolism; Shoot gravitropism: development, growth, and architecture of shoot in response to gravity
Sub-pathways:
- Strigolactone biosynthesis

Steps (the source gives no order; links and order are inferred where one step's product is used by another):

Step 1. DWARF3 (D3) [nucleoplasm]->D53/D3 complex [nucleoplasm]
LOC9316064 + Homologues of DWARF53 (D53) → D53/D3 complex
Compartment: nucleoplasm
Where:
  Homologues of DWARF53 (D53) = any of LOC9325700, LOC9317765, LOC9317145
  D53/D3 complex = complex of LOC9316064, Homologues of DWARF53 (D53)
Follows, from another pathway: Expression of DWARF3 (in Strigolactone-mediated axillary bud dormancy and suppression of tillering)
Leads to: step 2, step 4

Step 2. Formation of D53 repressor complex
D53/D3 complex + TPL/TPR → D3/D53/TPR:TPL complex
Compartment: nucleoplasm
Where:
  TPL/TPR = any of Homologues of TPL/TPR1 (Os01g0254100), Homologues of TPR3 (LOC_Os03g14980)
  Homologues of TPL/TPR1 (Os01g0254100) = any of LOC9321238, LOC9306257
  Homologues of TPR3 (LOC_Os03g14980) = any of LOC9326186, scaffold_203017.1
  D3/D53/TPR:TPL complex = complex of TPL/TPR, D53/D3 complex

Step 3. Strigolactone (SL) binds to its receptor D14
LOC9318391 + strigolactone → Strigolactone D14 complex
Compartment: nucleoplasm
Where:
  Strigolactone D14 complex = complex of strigolactone, LOC9318391
Leads to: step 4

Step 4. Ubiquitination of D53 in response to SL availability.
Ubiquitination complex + LOC9323975 + D53/D3 complex + Strigolactone D14 complex → D53/Ubiquitination complex
Compartment: nucleoplasm
Where:
  D53/Ubiquitination complex = complex of LOC9316064, Homologues of DWARF53 (D53), Ubiquitination complex, LOC9323975
Leads to: step 5

Step 5. proteosome mediated degradation of D53
D53/Ubiquitination complex → proteosome mediated degraded D53
Compartment: nucleoplasm

Members (sub-pathways included) (14): LOC9303300, LOC9306257, LOC9315004, LOC9316064, LOC9317145, LOC9317765, LOC9318060, LOC9318391, LOC9321238, LOC9323975, LOC9325498, LOC9325700, LOC9326186, scaffold_203017.1